One subsystem of EMBL GEMs Faecalicatena fissicatena KCTC 15010, a genome-scale metabolic model of Faecalicatena fissicatena KCTC 15010: 7 reactions and 1 gene.
The model file names no subsystems; reactions are grouped by the subsystem or pathway that their identifiers have in BiGG, VMH, KEGG or MetaCyc, so a group may be only a fragment of its pathway.

1. 4-hydroxybenzaldehyde transport via diffusion (extracellular to periplasm)
   4-Hydroxybenzaldehyde [extracellular space] <=> 4-Hydroxybenzaldehyde [periplasm]

2. 4-Hydroxybenzoate transport (extracellular)
   4-Hydroxybenzoate [extracellular space] <=> 4-Hydroxybenzoate [periplasm]

3. Benzaldehyde transport via diffusion (Extra-organism to periplasm)
   Benzaldehyde [periplasm] <=> Benzaldehyde [extracellular space]

4. Guanine transport via diffusion (extracellular to periplasm)
   Guanine [extracellular space] <=> Guanine [periplasm]

5. 4-hydroxyphenylacetate transport via diffusion (extracellular to periplasm)
   4-Hydroxyphenylacetate [extracellular space] <=> 4-Hydroxyphenylacetate [periplasm]
   Genes: WP_047773424.1

6. Protoheme transport irreversible out via diffusion (periplasm to extracellular)
   Protoheme [periplasm] => Protoheme [extracellular space]

7. Tetradecenoate transport via facilitated irreversible diffusion (extracellular to periplasm)
   Tetradecenoate (n-C14:1) [extracellular space] => Tetradecenoate (n-C14:1) [periplasm]

Subsystem: Transport, Outer Membrane